Organism: Marivibrio halodurans. Proteins placed by automatic annotation (unreviewed entries).

Sub-pathway: L-threonine from L-aspartate
Step 1 of 5: aspartate kinase (EC 2.7.2.4). Genes: KAJ83_05190 (A0A8J7V1R9)
  L-aspartate + ATP = 4-phospho-L-aspartate + ADP [RHEA:23776]
Step 2 of 5: aspartate-semialdehyde dehydrogenase (EC 1.2.1.11). Genes: asd (KAJ83_15960, A0A8J7SAK3)
  L-aspartate 4-semialdehyde + phosphate + NADP(+) = 4-phospho-L-aspartate + NADPH + H(+) [RHEA:24284]
Step 4 of 5: homoserine kinase (EC 2.7.1.39). Genes: thrB (KAJ83_15165, A0A8J7V3H5)
  L-homoserine + ATP = O-phospho-L-homoserine + ADP + H(+) [RHEA:13985]
Step 5 of 5: threonine synthase (EC 4.2.3.1). Genes: KAJ83_15940 (A0A8J7SPA5)
  O-phospho-L-homoserine + H2O = L-threonine + phosphate [RHEA:10840]

Not placed at a step:
Other members. Genes: KAJ83_03575 (A0A8J7S3L4)

Pathway: L-threonine biosynthesis (amino-acid biosynthesis) in Marivibrio halodurans.
